EMBL GEMs Algoriphagus halophilus DSM 15292: Transport, Outer Membrane
Organism: Algoriphagus halophilus DSM 15292
15 reactions and 6 genes.
The model file names no subsystems; reactions are grouped by the subsystem or pathway that their identifiers have in BiGG, VMH, KEGG or MetaCyc, so a group may be only a fragment of its pathway.

1. Ketogluconate transport via diffusion  extracellular to periplasm (2DHGLCNtex)
   2-Dehydro-D-gluconate [extracellular space] ⇌ 2-Dehydro-D-gluconate [periplasm]

2. 3-methylbutanoic acid transport via diffusion (extracellular to periplasm) (3MBtex)
   3-Methylbutanoic acid [extracellular space] ⇌ 3-Methylbutanoic acid [periplasm]
   Genes: WP_074226572.1

3. 3OXOADPt LPAREN ex RPAREN (3OXOADPt_ex)
   3-Oxoadipate [extracellular space] ⇌ 3-Oxoadipate [periplasm]

4. CHOLS LPAREN ex RPAREN (CHOLS_ex)
   Choline sulfate [extracellular space] ⇌ Choline sulfate [periplasm]
   Genes: WP_074226904.1

5. Fe-enterobactin transport via ton system (extracellular) (FEENTERtonex)
   Fe-enterobactin [extracellular space] + H+ [periplasm] → H+ [cytosol] + Fe-enterobactin [periplasm]

6. Guanine transport via diffusion (extracellular to periplasm) (GUAtex)
   Guanine [extracellular space] ⇌ Guanine [periplasm]
   Genes: WP_074226572.1

7. 4-hydroxyphenylacetate transport via diffusion (extracellular to periplasm) (HPAtex)
   4-Hydroxyphenylacetate [extracellular space] ⇌ 4-Hydroxyphenylacetate [periplasm]
   Genes: WP_074225532.1

8. Isobutyrate transport via diffusion (extracellular to periplasm) (IBTtex)
   Isobutyrate [extracellular space] ⇌ Isobutyrate [periplasm]
   Genes: WP_074226572.1

9. KDO(2)-lipid IV A transport via vector (periplasm to extracellular) (K2L4Atex)
   KDO(2)-lipid IV(A) [periplasm] → KDO(2)-lipid IV(A) [extracellular space]

10. Oxalate:Formate antiporter (extracellular to periplasm) (OXFOtex)
   Oxalate [extracellular space] ⇌ Oxalate [periplasm]
   Genes: WP_074226572.1

11. Toluene  outer membrane porin transport (TOLtex)
   Toluene [extracellular space] ⇌ Toluene [periplasm]
   Genes: WP_074226572.1

12. Novobiocin transport via diffusion (extracellular to periplasm) (NOVBCNtex)
   Novobiocin [extracellular space] ⇌ Novobiocin [periplasm]
   Genes: none (spontaneous)

13. Novobiocin transport via TolC system (NOVBCNtpp)
   H+ [periplasm] + Novobiocin [periplasm] → H+ [cytosol] + Novobiocin [extracellular space]
   Genes: WP_074223627.1 and WP_074224991.1 and WP_074225113.1

14. Rifampin transport via diffusion (extracellular to periplasm) (RFAMPtex)
   Rifampin [extracellular space] ⇌ Rifampin [periplasm]
   Genes: none (spontaneous)

15. Rifampin transport via TolC system (RFAMPtpp)
   H+ [periplasm] + Rifampin [periplasm] → H+ [cytosol] + Rifampin [extracellular space]
   Genes: WP_074223627.1 and WP_074224991.1 and WP_074225113.1

Genes: WP_074226572.1, WP_074226904.1, WP_074225532.1, WP_074223627.1, WP_074224991.1, WP_074225113.1